Lipoprotein biosynthesis (signal peptide cleavage) in Solobacterium moorei F0204

Class: Protein modification. Proteins placed by automatic annotation (unreviewed entries).

Other members. Genes: lspA (HMPREF9430_01729, E7MQ03)
